Path2Models BMID000000142840: Carotenoid biosynthesis
Organism: Puccinia graminis f. sp. tritici (strain CRL 75-36-700-3 / race SCCL)
1 reaction and 1 gene.
The model assigns no subsystems; reactions are grouped by the KEGG pathway of their KEGG reaction, so a group may be only a fragment of its pathway. Arrows are two-way because the pipeline did not curate directions.

reaction | equation | compartment | EC | gene rule | PMID
MNXR59177_i: farnesyl-diphosphate:farnesyl-diphosphate farnesyltransferase | 2 Farnesyl diphosphate ⇌ diphosphate(3-) + presqualene diphosphate | intracellular | 2.5.1.-, 2.5.1.103, 2.5.1.21, 2.5.1.96 | PGTG_00663 | -